Mycolic acid biosynthesis - Propionibacterium acidifaciens
KEGG pathway pacd00074
Organism: Propionibacterium acidifaciens (Prokaryotes > Bacteria > Actinomycetota > Propionibacterium)
Projected from a reference pathway through KEGG orthologs, so not all of it need apply to this organism.
Class: Metabolism > Lipid metabolism

Reactions
- Acetyl-CoA => Malonyl-CoA. ATP + Acetyl-CoA + HCO3- <=> ADP + Orthophosphate + Malonyl-CoA (R00742, EC 6.4.1.2). Catalysed by acetyl-CoA/propionyl-CoA/long-chain acyl-CoA carboxylase, biotin carboxylase, biotin carboxyl carrier protein: EGX94_10730.
- Malonyl-CoA + Acyl-carrier protein => Malonyl-[acyl-carrier protein]. Malonyl-CoA + Acyl-carrier protein <=> CoA + Malonyl-[acyl-carrier protein] (R01626, EC 2.3.1.39). Catalysed by [acyl-carrier-protein] S-malonyltransferase: EGX94_00785, EGX94_06765.
- Long-chain trans-2-enoyl-[acyl-carrier protein] => Long-chain acyl-[acyl-carrier protein]. Long-chain acyl-[acyl-carrier protein] + NAD+ <=> Long-chain trans-2-enoyl-[acyl-carrier protein] + NADH + H+ (R13261, EC 1.3.1.118). Catalysed by meromycolic acid enoyl-[acyl-carrier protein] reductase: fabI (EGX94_10235).
- Very-long-chain trans-2-enoyl-[acyl-carrier protein] => Very-long-chain acyl-[acyl-carrier protein]. Very-long-chain acyl-[acyl-carrier protein] + NAD+ <=> Very-long-chain trans-2-enoyl-[acyl-carrier protein] + NADH + H+ (R13265, EC 1.3.1.118). Catalysed by meromycolic acid enoyl-[acyl-carrier protein] reductase: fabI.
- Ultra-long-chain mono-unsaturated trans-2-enoyl-[acyl-carrier protein] => Ultra-long-chain mono-unsaturated acyl-[acyl-carrier protein]. Ultra-long-chain mono-unsaturated acyl-[acyl-carrier protein] + NAD+ <=> Ultra-long-chain mono-unsaturated trans-2-enoyl-[acyl-carrier protein] + NADH + H+ (R13269, EC 1.3.1.118). Catalysed by meromycolic acid enoyl-[acyl-carrier protein] reductase: fabI.
- Ultra-long-chain di-unsaturated trans-2-enoyl-[acyl-carrier protein] => Ultra-long-chain di-unsaturated acyl-[acyl-carrier protein]. Ultra-long-chain di-unsaturated acyl-[acyl-carrier protein] + NAD+ <=> Ultra-long-chain di-unsaturated trans-2-enoyl-[acyl-carrier protein] + NADH + H+ (R13273, EC 1.3.1.118). Catalysed by meromycolic acid enoyl-[acyl-carrier protein] reductase: fabI.
- Very-long-chain acyl-CoA => Very-long-chain alpha-carboxyacyl-CoA. ATP + Very-long-chain acyl-CoA + HCO3- <=> ADP + Orthophosphate + Very-long-chain alpha-carboxyacyl-CoA (R13256, EC 6.4.1.-). Catalysed by acetyl-CoA/propionyl-CoA/long-chain acyl-CoA carboxylase, biotin carboxylase, biotin carboxyl carrier protein: EGX94_10730; propionyl-CoA/long-chain acyl-CoA carboxylase carboxyl transferase subunit: EGX94_10755.
- Apo-[acyl-carrier protein] => Acyl-carrier protein. CoA + Apo-[acyl-carrier protein] <=> Adenosine 3',5'-bisphosphate + Acyl-carrier protein (R01625, EC 2.7.8.7). Catalysed by holo-[acyl-carrier protein] synthase: EGX94_02525.

Other genes on the map
- EGX94_00795: acyl carrier protein [K02078]
- EGX94_05755: hypothetical protein [K02078]
- EGX94_06805: acyl carrier protein [K02078]
- EGX94_12540: acyl carrier protein [K02078]
